Protein biosynthesis > ribosome biogenesis > small ribosomal subunit (SSU) > SSU processome > pre-40S ribosomal subunit nuclear export
Utricularia gibba, MapMan bin assignment (PLAZA 5.0)

Identifier: 17.1.3.2.2
Parent bin: Protein biosynthesis > ribosome biogenesis > small ribosomal subunit (SSU) > SSU processome
Child terms with annotated genes: Protein biosynthesis > ribosome biogenesis > small ribosomal subunit (SSU) > SSU processome > pre-40S ribosomal subunit nuclear export > export factor (Ltv1) (1); Protein biosynthesis > ribosome biogenesis > small ribosomal subunit (SSU) > SSU processome > pre-40S ribosomal subunit nuclear export > export factor (Dim2) (2); Protein biosynthesis > ribosome biogenesis > small ribosomal subunit (SSU) > SSU processome > pre-40S ribosomal subunit nuclear export > protein kinase (RIO2) (1)

Protein biosynthesis > ribosome biogenesis > small ribosomal subunit (SSU) > SSU processome > pre-40S ribosomal subunit nuclear export > export factor (Ltv1) (1):
unitig_578.g16661

Protein biosynthesis > ribosome biogenesis > small ribosomal subunit (SSU) > SSU processome > pre-40S ribosomal subunit nuclear export > export factor (Dim2) (2):
- unitig_0.g2650
- unitig_748.g8474

Protein biosynthesis > ribosome biogenesis > small ribosomal subunit (SSU) > SSU processome > pre-40S ribosomal subunit nuclear export > protein kinase (RIO2) (1):
unitig_62.g23773
